NAD(+) biosynthesis in Candidatus Sulfurimonas marisnigri

Class: Cofactor biosynthesis. Proteins placed by automatic annotation (unreviewed entries).

Sub-pathway: deamido-NAD(+) from nicotinate D-ribonucleotide
Step 1 of 1: nicotinate-nucleotide adenylyltransferase (EC 2.7.7.18). Genes: nadD (HUE87_10430, A0A7S7RPE6)
  nicotinate beta-D-ribonucleotide + ATP + H(+) = deamido-NAD(+) + diphosphate [RHEA:22860]

Sub-pathway: NAD(+) from deamido-NAD(+) (ammonia route)
Step 1 of 1: NAD(+) synthase (EC 6.3.1.5). Genes: nadE (HUE87_04930, A0A7S7RRH4)
  deamido-NAD(+) + NH4(+) + ATP = AMP + diphosphate + NAD(+) + H(+) [RHEA:21188]

Sub-pathway: iminoaspartate from L-aspartate (oxidase route)
Step 1 of 1: L-aspartate oxidase (EC 1.4.3.16). Genes: nadB (HUE87_01890, A0A7S7RR10)
  L-aspartate + O2 = iminosuccinate + H2O2 [RHEA:25876]

Not placed at a step:
Other members. Genes: HUE87_04070 (A0A7S7RQH0), nadA (HUE87_04065, A0A7S7RR64)
